EMBL GEMs Herbiconiux ginsengi CGMCC 4 3491: Transport, Inner Membrane
Organism: Herbiconiux ginsengi CGMCC 4 3491
102 reactions and 64 genes.
The model file names no subsystems; reactions are grouped by the subsystem or pathway that their identifiers have in BiGG, VMH, KEGG or MetaCyc, so a group may be only a fragment of its pathway.

reaction | equation | compartment | EC | gene rule | PMID
1,2 diacylglycerol transport via flipping (periplasm to cytoplasm, n-C12:0) | 1,2-Diacyl-sn-glycerol (didodecanoyl, n-C12:0) [periplasm] -> 1,2-Diacyl-sn-glycerol (didodecanoyl, n-C12:0) [cytosol] | several | - | - | -
1,2 diacylglycerol transport via flipping (periplasm to cytoplasm, n-C14:0) | 1,2-Diacyl-sn-glycerol (ditetradecanoyl, n-C14:0) [periplasm] -> 1,2-Diacyl-sn-glycerol (ditetradecanoyl, n-C14:0) [cytosol] | several | - | - | -
1,2 diacylglycerol transport via flipping (periplasm to cytoplasm, n-C14:1) | 1,2-Diacyl-sn-glycerol (ditetradec-7-enoyl, n-C14:1) [periplasm] -> 1,2-Diacyl-sn-glycerol (ditetradec-7-enoyl, n-C14:1) [cytosol] | several | - | - | -
1,2 diacylglycerol transport via flipping (periplasm to cytoplasm, n-C16:0) | 1,2-Diacyl-sn-glycerol (dihexadecanoyl, n-C16:0) [periplasm] -> 1,2-Diacyl-sn-glycerol (dihexadecanoyl, n-C16:0) [cytosol] | several | - | - | -
1,2 diacylglycerol transport via flipping (periplasm to cytoplasm, n-C16:1) | 1,2-Diacyl-sn-glycerol (dihexadec-9-enoyl, n-C16:1) [periplasm] -> 1,2-Diacyl-sn-glycerol (dihexadec-9-enoyl, n-C16:1) [cytosol] | several | - | - | -
1,2 diacylglycerol transport via flipping (periplasm to cytoplasm, n-C18:0) | 1,2-Diacyl-sn-glycerol (dioctadecanoyl, n-C18:0) [periplasm] -> 1,2-Diacyl-sn-glycerol (dioctadecanoyl, n-C18:0) [cytosol] | several | - | - | -
1,2 diacylglycerol transport via flipping (periplasm to cytoplasm, n-C18:1) | 1,2-Diacyl-sn-glycerol (dioctadec-11-enoyl, n-C18:1) [periplasm] -> 1,2-Diacyl-sn-glycerol (dioctadec-11-enoyl, n-C18:1) [cytosol] | several | - | - | -
2-Acyl-sn-glycero-3-phosphatidate (n-C14:1) transporter via facilitated diffusion (periplasm) | 2-tetradec-7-enoyl-sn-glycerol 3-phosphate [periplasm] -> 2-tetradec-7-enoyl-sn-glycerol 3-phosphate [cytosol] | several | - | - | -
2-Acyl-sn-glycero-3-phosphatidate (n-C16:1) transporter via facilitated diffusion (periplasm) | 2-hexadec-9-enoyl-sn-glycerol 3-phosphate [periplasm] -> 2-hexadec-9-enoyl-sn-glycerol 3-phosphate [cytosol] | several | - | - | -
2-Acyl-sn-glycero-3-phosphoethanolamine (n-C12:0) transporter via facilitated diffusion (periplasm) | 2-Acyl-sn-glycero-3-phosphoethanolamine (n-C12:0) [periplasm] -> 2-Acyl-sn-glycero-3-phosphoethanolamine (n-C12:0) [cytosol] | several | - | - | -
2-Acyl-sn-glycero-3-phosphoethanolamine (n-C14:0) transporter via facilitated diffusion (periplasm) | 2-Acyl-sn-glycero-3-phosphoethanolamine (n-C14:0) [periplasm] -> 2-Acyl-sn-glycero-3-phosphoethanolamine (n-C14:0) [cytosol] | several | - | - | -
2-Acyl-sn-glycero-3-phosphoethanolamine (n-C14:1) transporter via facilitated diffusion (periplasm) | 2-Acyl-sn-glycero-3-phosphoethanolamine (n-C14:1) [periplasm] -> 2-Acyl-sn-glycero-3-phosphoethanolamine (n-C14:1) [cytosol] | several | - | - | -
2-Acyl-sn-glycero-3-phosphoethanolamine (n-C16:0) transporter via facilitated diffusion (periplasm) | 2-Acyl-sn-glycero-3-phosphoethanolamine (n-C16:0) [periplasm] -> 2-Acyl-sn-glycero-3-phosphoethanolamine (n-C16:0) [cytosol] | several | - | - | -
2-Acyl-sn-glycero-3-phosphoethanolamine (n-C16:1) transporter via facilitated diffusion (periplasm) | 2-Acyl-sn-glycero-3-phosphoethanolamine (n-C16:1) [periplasm] -> 2-Acyl-sn-glycero-3-phosphoethanolamine (n-C16:1) [cytosol] | several | - | - | -
2-Acyl-sn-glycero-3-phosphoethanolamine (n-C18:0) transporter via facilitated diffusion (periplasm) | 2-Acyl-sn-glycero-3-phosphoethanolamine (n-C18:0) [periplasm] -> 2-Acyl-sn-glycero-3-phosphoethanolamine (n-C18:0) [cytosol] | several | - | - | -
2-Acyl-sn-glycero-3-phosphoethanolamine (n-C18:1) transporter via facilitated diffusion (periplasm) | 2-Acyl-sn-glycero-3-phosphoethanolamine (n-C18:1) [periplasm] -> 2-Acyl-sn-glycero-3-phosphoethanolamine (n-C18:1) [cytosol] | several | - | - | -
2-Acyl-sn-glycero-3-phosphoglycerol (n-C16:0) transporter via facilitated diffusion (periplasm) | 2-Acyl-sn-glycero-3-phosphoglycerol (n-C16:0) [periplasm] -> 2-Acyl-sn-glycero-3-phosphoglycerol (n-C16:0) [cytosol] | several | - | - | -
2DHGLCNkt tpp | H+ [periplasm] + 2-Dehydro-D-gluconate [periplasm] -> H+ [cytosol] + 2-Dehydro-D-gluconate [cytosol] | several | - | - | -
4 hydroxyphenylacetate transport in via proton symport periplasm | H+ [periplasm] + 4-Hydroxyphenylacetate [periplasm] -> H+ [cytosol] + 4-Hydroxyphenylacetate [cytosol] | several | - | WP_092551528.1 | -
O-Acetyl-L-serine export via facilitated transport | O-Acetyl-L-serine [cytosol] -> O-Acetyl-L-serine [periplasm] | several | - | WP_092550735.1 | -
D-alanyl-D-alanine (DalaDala) transport via ABC system (periplasm) | ATP [cytosol] + H2O [cytosol] + D-Alanyl-D-alanine [periplasm] -> ADP [cytosol] + D-Alanyl-D-alanine [cytosol] + H+ [cytosol] + Phosphate [cytosol] | several | - | (WP_092548209.1 and WP_092551795.1 and WP_092551798.1 and WP_092554715.1 and WP_092557339.1) or (WP_092548209.1 and WP_092551795.1 and WP_092551798.1 and WP_092556672.1 and WP_092557339.1) or (WP_092550424.1 and WP_092550427.1 and WP_092550433.1 and WP_092551798.1 and WP_092552049.1) | -
Calcium transport via ABC system (periplasm) | ATP [cytosol] + H2O [cytosol] + Calcium [periplasm] -> ADP [cytosol] + Calcium [cytosol] + H+ [cytosol] + Phosphate [cytosol] | several | 3.6.3.8 | WP_092552338.1 | -
Cellobiose transport via PEPPyr PTS | Phosphoenolpyruvate [cytosol] + Cellobiose [extracellular space] -> Pyruvate [cytosol] + 6pgg c [cytosol] | several | - | - | -
L-Cysteinylglycine (Cys-Gly) transport via ABC system (periplasm) | ATP [cytosol] + H2O [cytosol] + Cys-Gly [periplasm] -> ADP [cytosol] + Cys-Gly [cytosol] + H+ [cytosol] + Phosphate [cytosol] | several | - | WP_092550424.1 and WP_092550427.1 and WP_092550433.1 and WP_092551798.1 and WP_092552049.1 | -
D-carnitine outward transport (H+ antiport) | D-Carnitine [periplasm] + H+ [periplasm] <-> D-Carnitine [cytosol] + H+ [cytosol] | several | - | WP_092557549.1 | -
L-carnitine outward transport (H+ antiport) | L-Carnitine [periplasm] + H+ [periplasm] <-> L-Carnitine [cytosol] + H+ [cytosol] | several | - | WP_092557549.1 | -
D-alanine transport in via proton symport (periplasm) | D-Alanine [periplasm] + H+ [periplasm] -> D-Alanine [cytosol] + H+ [cytosol] | several | - | - | -
D-arabinose transport via proton antiport (periplasm) | H+ [periplasm] + D Arabinose [cytosol] -> H+ [cytosol] + D Arabinose [periplasm] | several | - | WP_092548390.1 or WP_092551735.1 | -
Ethanesulfonate transport via ABC system (periplasm) | ATP [cytosol] + H2O [cytosol] + Ethanesulfonate [periplasm] -> ADP [cytosol] + Ethanesulfonate [cytosol] + H+ [cytosol] + Phosphate [cytosol] | several | - | WP_092558151.1 and WP_092558153.1 and WP_092558155.1 | -
Iron (III) transport via ABC system (GTP) (periplasm) | GTP [cytosol] + H2O [cytosol] + Fe3+ [periplasm] -> Fe3+ [cytosol] + GDP [cytosol] + H+ [cytosol] + Phosphate [cytosol] | several | - | WP_092556927.1 | -
Enterochelin transport2 via ABC system periplasm | ATP [cytosol] + Enterochelin [cytosol] + H2O [cytosol] -> ADP [cytosol] + H+ [cytosol] + Phosphate [cytosol] + Enterochelin [periplasm] | several | - | WP_092547821.1 | -
Enterochelin transport (secretion) | Enterochelin [cytosol] + H+ [periplasm] -> H+ [cytosol] + Enterochelin [periplasm] | several | - | WP_092554749.1 or WP_092555209.1 | -
L-galactonate transport via proton symport (periplasm) | L-Galactonate [periplasm] + H+ [periplasm] -> L-Galactonate [cytosol] + H+ [cytosol] | several | - | WP_092557251.1 or WP_092557452.1 | -
D-galacturonate transport via proton symport, reversible (periplasm) | D-Galacturonate [periplasm] + H+ [periplasm] <-> D-Galacturonate [cytosol] + H+ [cytosol] | several | - | WP_092557301.1 | -
D-gluconate transport via proton symport, reversible (periplasm) | D-Gluconate [periplasm] + H+ [periplasm] <-> D-Gluconate [cytosol] + H+ [cytosol] | several | - | WP_092558462.1 | -
D-glucose transport in via proton symport (periplasm) | D-Glucose [periplasm] + H+ [periplasm] -> D-Glucose [cytosol] + H+ [cytosol] | several | - | WP_092555250.1 | -
D-glucuronate transport via proton symport, reversible (periplasm) | D-Glucuronate [periplasm] + H+ [periplasm] <-> D-Glucuronate [cytosol] + H+ [cytosol] | several | - | WP_092557301.1 | -
Sn-Glycerol 3-phosphate transport via ABC system (periplasm) | ATP [cytosol] + H2O [cytosol] + Glycerol 3-phosphate [periplasm] -> ADP [cytosol] + Glycerol 3-phosphate [cytosol] + H+ [cytosol] + Phosphate [cytosol] | several | 3.6.3.20 | - | -
Glycerol transport via channel (periplasm) | Glycerol [cytosol] <-> Glycerol [periplasm] | several | - | none (spontaneous) | -
H2O transport via diffusion (periplasm) | H2O [periplasm] <-> H2O [cytosol] | several | - | WP_092549421.1 (can also be spontaneous) | -
Hydrogen transport diffusion (periplasm) | H2 [periplasm] <-> H2 [cytosol] | several | - | none (spontaneous) | -
Hexanoate transport via proton symport, reversible (periplasm) | H+ [periplasm] + Hexanoate (n-C6:0) [periplasm] <-> H+ [cytosol] + Hexanoate (n-C6:0) [cytosol] | several | - | - | -
L-histidine transport via ABC system (periplasm) | ATP [cytosol] + H2O [cytosol] + L-Histidine [periplasm] -> ADP [cytosol] + H+ [cytosol] + L-Histidine [cytosol] + Phosphate [cytosol] | several | 3.6.3.21 | (WP_092548859.1 and WP_092551876.1) or (WP_092547869.1 and WP_092547870.1 and WP_092547871.1 and WP_092547873.1 and WP_092551753.1) | -
3-(3-hydroxyphenyl)propionate transport via proton symport, reversible (periplasm) | 3-(3-hydroxy-phenyl)propionate [periplasm] + H+ [periplasm] <-> 3-(3-hydroxy-phenyl)propionate [cytosol] + H+ [cytosol] | several | - | WP_092549490.1 | -
Isethionate transport via ABC system (periplasm) | ATP [cytosol] + H2O [cytosol] + Isethionic acid [periplasm] -> ADP [cytosol] + H+ [cytosol] + Isethionic acid [cytosol] + Phosphate [cytosol] | several | - | WP_092558151.1 and WP_092558153.1 and WP_092558155.1 | -
Lactose transport via proton aniport (periplasm) | Lactose [cytosol] + H+ [periplasm] -> H+ [cytosol] + Lactose [periplasm] | several | - | WP_092551735.1 | -
L-leucine transport via ABC system (periplasm) | ATP [cytosol] + H2O [cytosol] + L-Leucine [periplasm] -> ADP [cytosol] + H+ [cytosol] + L-Leucine [cytosol] + Phosphate [cytosol] | several | - | (WP_092547869.1 and WP_092547870.1 and WP_092547871.1 and WP_092547873.1 and WP_092551753.1) or (WP_092548432.1 and WP_092548438.1 and WP_092557466.1 and WP_092557468.1 and WP_092557480.1) | -
Methanesulfonate transport via ABC system (periplasm) | ATP [cytosol] + H2O [cytosol] + Methanesulfonate [periplasm] -> ADP [cytosol] + H+ [cytosol] + Methanesulfonate [cytosol] + Phosphate [cytosol] | several | - | WP_092558151.1 and WP_092558153.1 and WP_092558155.1 | -
Phosphatidate transport via ABC system (n-C12:0, periplasm) | ATP [cytosol] + H2O [cytosol] + 1,2-didodecanoyl-sn-glycerol 3-phosphate [cytosol] -> ADP [cytosol] + H+ [cytosol] + Phosphate [cytosol] + 1,2-didodecanoyl-sn-glycerol 3-phosphate [periplasm] | several | - | WP_092557653.1 | -
Phosphatidate transport via ABC system (n-C14:0, periplasm) | ATP [cytosol] + H2O [cytosol] + 1,2-ditetradecanoyl-sn-glycerol 3-phosphate [cytosol] -> ADP [cytosol] + H+ [cytosol] + Phosphate [cytosol] + 1,2-ditetradecanoyl-sn-glycerol 3-phosphate [periplasm] | several | - | WP_092557653.1 | -
Phosphatidate transport via ABC system (n-C14:1, periplasm) | ATP [cytosol] + H2O [cytosol] + 1,2-ditetradec-7-enoyl-sn-glycerol 3-phosphate [cytosol] -> ADP [cytosol] + H+ [cytosol] + Phosphate [cytosol] + 1,2-ditetradec-7-enoyl-sn-glycerol 3-phosphate [periplasm] | several | - | WP_092557653.1 | -
Phosphatidate transport via ABC system (n-C16:0, periplasm) | ATP [cytosol] + H2O [cytosol] + 1,2-dihexadecanoyl-sn-glycerol 3-phosphate [cytosol] -> ADP [cytosol] + H+ [cytosol] + Phosphate [cytosol] + 1,2-dihexadecanoyl-sn-glycerol 3-phosphate [periplasm] | several | - | WP_092557653.1 | -
Phosphatidate transport via ABC system (n-C16:1, periplasm) | ATP [cytosol] + H2O [cytosol] + 1,2-dihexadec-9-enoyl-sn-glycerol 3-phosphate [cytosol] -> ADP [cytosol] + H+ [cytosol] + Phosphate [cytosol] + 1,2-dihexadec-9-enoyl-sn-glycerol 3-phosphate [periplasm] | several | - | WP_092557653.1 | -
Phosphatidate transport via ABC system (n-C18:0, periplasm) | ATP [cytosol] + H2O [cytosol] + 1,2-dioctadecanoyl-sn-glycerol 3-phosphate [cytosol] -> ADP [cytosol] + H+ [cytosol] + Phosphate [cytosol] + 1,2-dioctadecanoyl-sn-glycerol 3-phosphate [periplasm] | several | - | WP_092557653.1 | -
Phosphatidate transport via ABC system (n-C18:1, periplasm) | ATP [cytosol] + H2O [cytosol] + 1,2-dioctadec-11-enoyl-sn-glycerol 3-phosphate [cytosol] -> ADP [cytosol] + H+ [cytosol] + Phosphate [cytosol] + 1,2-dioctadec-11-enoyl-sn-glycerol 3-phosphate [periplasm] | several | - | WP_092557653.1 | -
Phenylacetic acid transport via sodium symport MSF | Sodium [periplasm] + Phenylacetic acid [periplasm] <-> Sodium [cytosol] + Phenylacetic acid [cytosol] | several | - | - | -
Phosphatidylethanolamine transport via ABC system (n-C12:0, periplasm) | ATP [cytosol] + H2O [cytosol] + Phosphatidylethanolamine (didodecanoyl, n-C12:0) [cytosol] -> ADP [cytosol] + H+ [cytosol] + Phosphate [cytosol] + Phosphatidylethanolamine (didodecanoyl, n-C12:0) [periplasm] | several | - | WP_092557653.1 | -
Phosphatidylethanolamine transport via ABC system (n-C14:0, periplasm) | ATP [cytosol] + H2O [cytosol] + Phosphatidylethanolamine (ditetradecanoyl, n-C14:0) [cytosol] -> ADP [cytosol] + H+ [cytosol] + Phosphate [cytosol] + Phosphatidylethanolamine (ditetradecanoyl, n-C14:0) [periplasm] | several | - | WP_092557653.1 | -
Phosphatidylethanolamine transport via ABC system (n-C14:1, periplasm) | ATP [cytosol] + H2O [cytosol] + Phosphatidylethanolamine (ditetradec-7-enoyl, n-C14:1) [cytosol] -> ADP [cytosol] + H+ [cytosol] + Phosphate [cytosol] + Phosphatidylethanolamine (ditetradec-7-enoyl, n-C14:1) [periplasm] | several | - | WP_092557653.1 | -
Phosphatidylethanolamine transport via ABC system (n-C16:0, periplasm) | ATP [cytosol] + H2O [cytosol] + Phosphatidylethanolamine (dihexadecanoyl, n-C16:0) [cytosol] -> ADP [cytosol] + H+ [cytosol] + Phosphate [cytosol] + Phosphatidylethanolamine (dihexadecanoyl, n-C16:0) [periplasm] | several | - | WP_092557653.1 | -
Phosphatidylethanolamine transport via ABC system (n-C16:1, periplasm) | ATP [cytosol] + H2O [cytosol] + Phosphatidylethanolamine (dihexadec-9enoyl, n-C16:1) [cytosol] -> ADP [cytosol] + H+ [cytosol] + Phosphate [cytosol] + Phosphatidylethanolamine (dihexadec-9enoyl, n-C16:1) [periplasm] | several | - | WP_092557653.1 | -
Phosphatidylethanolamine transport via ABC system (n-C18:0, periplasm) | ATP [cytosol] + H2O [cytosol] + Phosphatidylethanolamine (dioctadecanoyl, n-C18:0) [cytosol] -> ADP [cytosol] + H+ [cytosol] + Phosphate [cytosol] + Phosphatidylethanolamine (dioctadecanoyl, n-C18:0) [periplasm] | several | - | WP_092557653.1 | -
Phosphatidylethanolamine transport via ABC system (n-C18:1, periplasm) | ATP [cytosol] + H2O [cytosol] + Phosphatidylethanolamine (dioctadec-11-enoyl, n-C18:1) [cytosol] -> ADP [cytosol] + H+ [cytosol] + Phosphate [cytosol] + Phosphatidylethanolamine (dioctadec-11-enoyl, n-C18:1) [periplasm] | several | - | WP_092557653.1 | -
Phosphatidylglycerol transport via ABC system (n-C12:0, periplasm) | ATP [cytosol] + H2O [cytosol] + Phosphatidylglycerol (didodecanoyl, n-C12:0) [cytosol] -> ADP [cytosol] + H+ [cytosol] + Phosphate [cytosol] + Phosphatidylglycerol (didodecanoyl, n-C12:0) [periplasm] | several | - | WP_092557653.1 | -
Phosphatidylglycerol transport via ABC system (n-C14:0, periplasm) | ATP [cytosol] + H2O [cytosol] + Phosphatidylglycerol (ditetradecanoyl, n-C14:0) [cytosol] -> ADP [cytosol] + H+ [cytosol] + Phosphate [cytosol] + Phosphatidylglycerol (ditetradecanoyl, n-C14:0) [periplasm] | several | - | WP_092557653.1 | -
Phosphatidylglycerol transport via ABC system (n-C14:1, periplasm) | ATP [cytosol] + H2O [cytosol] + Phosphatidylglycerol (ditetradec-7-enoyl, n-C14:1) [cytosol] -> ADP [cytosol] + H+ [cytosol] + Phosphate [cytosol] + Phosphatidylglycerol (ditetradec-7-enoyl, n-C14:1) [periplasm] | several | - | WP_092557653.1 | -
Phosphatidylglycerol transport via ABC system (n-C16:0, periplasm) | ATP [cytosol] + H2O [cytosol] + Phosphatidylglycerol (dihexadecanoyl, n-C16:0) [cytosol] -> ADP [cytosol] + H+ [cytosol] + Phosphate [cytosol] + Phosphatidylglycerol (dihexadecanoyl, n-C16:0) [periplasm] | several | - | WP_092557653.1 | -
Phosphatidylglycerol transport via ABC system (n-C16:1, periplasm) | ATP [cytosol] + H2O [cytosol] + Phosphatidylglycerol (dihexadec-9-enoyl, n-C16:1) [cytosol] -> ADP [cytosol] + H+ [cytosol] + Phosphate [cytosol] + Phosphatidylglycerol (dihexadec-9-enoyl, n-C16:1) [periplasm] | several | - | WP_092557653.1 | -
Phosphatidylglycerol transport via ABC system (n-C18:0, periplasm) | ATP [cytosol] + H2O [cytosol] + Phosphatidylglycerol (dioctadecanoyl, n-C18:0) [cytosol] -> ADP [cytosol] + H+ [cytosol] + Phosphate [cytosol] + Phosphatidylglycerol (dioctadecanoyl, n-C18:0) [periplasm] | several | - | WP_092557653.1 | -
Phosphatidylglycerol transport via ABC system (n-C18:1, periplasm) | ATP [cytosol] + H2O [cytosol] + Phosphatidylglycerol (dioctadec-11-enoyl, n-C18:1) [cytosol] -> ADP [cytosol] + H+ [cytosol] + Phosphate [cytosol] + Phosphatidylglycerol (dioctadec-11-enoyl, n-C18:1) [periplasm] | several | - | WP_092557653.1 | -
Phosphatidylglycerophosphate transport via ABC system (n-C16:0, periplasm) | ATP [cytosol] + H2O [cytosol] + Phosphatidylglycerophosphate (dihexadecanoyl, n-C16:0) [cytosol] -> ADP [cytosol] + H+ [cytosol] + Phosphate [cytosol] + Phosphatidylglycerophosphate (dihexadecanoyl, n-C16:0) [periplasm] | several | - | WP_092557653.1 | -
Phosphatidylglycerophosphate transport via ABC system (n-C18:0, periplasm) | ATP [cytosol] + H2O [cytosol] + Phosphatidylglycerophosphate (dioctadecanoyl, n-C18:0) [cytosol] -> ADP [cytosol] + H+ [cytosol] + Phosphate [cytosol] + Phosphatidylglycerophosphate (dioctadecanoyl, n-C18:0) [periplasm] | several | - | WP_092557653.1 | -
Protoheme transport via ABC system (periplasm) | ATP [cytosol] + H2O [cytosol] + Protoheme [cytosol] -> ADP [cytosol] + H+ [cytosol] + Phosphate [cytosol] + Protoheme [periplasm] | several | 3.6.3.41 | - | -
Phosphate transport in via three Na+ symporter (periplasm) | 3 Sodium [periplasm] + Phosphate [periplasm] -> 3 Sodium [cytosol] + Phosphate [cytosol] | several | - | - | -
L-proline transport via ABC system (periplasm) | ATP [cytosol] + H2O [cytosol] + L-Proline [periplasm] -> ADP [cytosol] + H+ [cytosol] + Phosphate [cytosol] + L-Proline [cytosol] | several | - | WP_092547869.1 and WP_092547870.1 and WP_092547871.1 and WP_092547873.1 and WP_092551753.1 | -
L-proline reversible transport via proton symport (periplasm) | H+ [periplasm] + L-Proline [periplasm] <-> H+ [cytosol] + L-Proline [cytosol] | several | - | WP_092557549.1 | -
L-Prolinylglycine (Pro-Gly) transport via ABC system (periplasm) | ATP [cytosol] + H2O [cytosol] + L-Prolinylglycine [periplasm] -> ADP [cytosol] + H+ [cytosol] + Phosphate [cytosol] + L-Prolinylglycine [cytosol] | several | - | WP_092550424.1 and WP_092550427.1 and WP_092550433.1 and WP_092551798.1 and WP_092552049.1 | -
Putrescine transport via ABC system (periplasm) | ATP [cytosol] + H2O [cytosol] + Putrescine [periplasm] -> ADP [cytosol] + H+ [cytosol] + Phosphate [cytosol] + Putrescine [cytosol] | several | 3.6.3.31 | WP_092558546.1 | -
Putrescine transport in via proton symport | H+ [periplasm] + Putrescine [periplasm] -> H+ [cytosol] + Putrescine [cytosol] | several | - | WP_092553081.1 | -
D-ribose transport via ABC system (periplasm) | ATP [cytosol] + H2O [cytosol] + D-Ribose [periplasm] -> ADP [cytosol] + H+ [cytosol] + Phosphate [cytosol] + D-Ribose [cytosol] | several | 3.6.3.17 | WP_092558299.1 or (WP_092554382.1 and WP_092557143.1 and WP_092557876.1) | -
Salmochelin S4 transport via ABC system periplasm | ATP [cytosol] + H2O [cytosol] + Salmochelin-S4 [cytosol] -> ADP [cytosol] + H+ [cytosol] + Phosphate [cytosol] + Salmochelin-S4 [periplasm] | several | - | WP_092547821.1 | -
Shikimate transport in via proton symport (periplasm) | H+ [periplasm] + Shikimate [periplasm] -> H+ [cytosol] + Shikimate [cytosol] | several | - | WP_092555399.1 | -
Taurine transport via ABC system (periplasm) | ATP [cytosol] + H2O [cytosol] + Taurine [periplasm] -> ADP [cytosol] + H+ [cytosol] + Phosphate [cytosol] + Taurine [cytosol] | several | 3.6.3.36 | WP_092558151.1 and WP_092558153.1 and WP_092558155.1 | -
Uridine transport in via proton symport (periplasm) | H+ [periplasm] + Uridine [periplasm] <-> H+ [cytosol] + Uridine [cytosol] | several | - | - | -
L-valine transport via ABC system (periplasm) | ATP [cytosol] + H2O [cytosol] + L-Valine [periplasm] -> ADP [cytosol] + H+ [cytosol] + Phosphate [cytosol] + L-Valine [cytosol] | several | - | WP_092548432.1 and WP_092548438.1 and WP_092557466.1 and WP_092557468.1 and WP_092557480.1 | -
D-xylose transport via ABC system (periplasm) | ATP [cytosol] + H2O [cytosol] + D-Xylose [periplasm] -> ADP [cytosol] + H+ [cytosol] + Phosphate [cytosol] + D-Xylose [cytosol] | several | - | WP_092557708.1 and WP_092557718.1 and WP_092557720.1 | -
L-arabinose transport via proton symport (periplasm) | L-Arabinose [periplasm] + H+ [periplasm] <-> L-Arabinose [cytosol] + H+ [cytosol] | several | - | WP_092550228.1 | -
L-arabinose transport via proton antiport (periplasm) | L-Arabinose [cytosol] + H+ [periplasm] -> H+ [cytosol] + L-Arabinose [periplasm] | several | - | WP_092551735.1 | -
L-arginine transport via ABC system (periplasm) | ATP [cytosol] + H2O [cytosol] + L-Arginine [periplasm] -> ADP [cytosol] + L-Arginine [cytosol] + H+ [cytosol] + Phosphate [cytosol] | several | 3.6.3.21 | WP_092548859.1 and WP_092551876.1 | -
L-arginine transport out via proton antiport (cytoplasm to periplasm) | L-Arginine [cytosol] + H+ [periplasm] -> H+ [cytosol] + L-Arginine [periplasm] | several | - | WP_092555927.1 | -
L-cysteine uptake via ABC system (periplasm) | ATP [cytosol] + H2O [cytosol] + L-Cysteine [periplasm] -> ADP [cytosol] + L-Cysteine [cytosol] + H+ [cytosol] + Phosphate [cytosol] | several | 3.6.3.21 | WP_092548859.1 and WP_092555488.1 and WP_092555490.1 | -
L-cysteine export via facilitated transport | L-Cysteine [cytosol] -> L-Cysteine [periplasm] | several | - | WP_092550735.1 | -
Iron (II) transport via ABC system (GTP) (periplasm) | GTP [cytosol] + H2O [cytosol] + Fe2+ [periplasm] -> Fe2+ [cytosol] + GDP [cytosol] + H+ [cytosol] + Phosphate [cytosol] | several | - | WP_092556927.1 | -
Iron(II) transport out via antiport (periplasm) | Fe2+ [cytosol] + H+ [periplasm] + Potassium [periplasm] -> H+ [cytosol] + Potassium [cytosol] + Fe2+ [periplasm] | several | - | - | -
Glutathione export via ABC system (cytoplasm to periplasm) | ATP [cytosol] + Reduced glutathione [cytosol] + H2O [cytosol] -> ADP [cytosol] + H+ [cytosol] + Phosphate [cytosol] + Reduced glutathione [periplasm] | several | - | - | -
Reduced glutathione via ABC system (periplasm) | ATP [cytosol] + H2O [cytosol] + Reduced glutathione [periplasm] -> ADP [cytosol] + Reduced glutathione [cytosol] + H+ [cytosol] + Phosphate [cytosol] | several | - | WP_092553978.1 and WP_092555268.1 and WP_092557341.1 and WP_092557952.1 | -
L-lysine transport via ABC system (periplasm) | ATP [cytosol] + H2O [cytosol] + L-Lysine [periplasm] -> ADP [cytosol] + H+ [cytosol] + L-Lysine [cytosol] + Phosphate [cytosol] | several | 3.6.3.21 | WP_092548859.1 and WP_092551876.1 | -
L-lysine transport out via proton antiport (cytoplasm to periplasm) | L-Lysine [cytosol] + H+ [periplasm] -> H+ [cytosol] + L-Lysine [periplasm] | several | - | WP_092548547.1 or WP_092555927.1 | -
Melibiose transport in via symport (periplasm) | H+ [periplasm] + Melibiose [periplasm] -> H+ [cytosol] + Melibiose [cytosol] | several | - | WP_092548184.1 | -
Melibiose transport in via antiport (periplasm) | Melibiose [cytosol] + H+ [periplasm] -> H+ [cytosol] + Melibiose [periplasm] | several | - | WP_092551735.1 | -
L-threonine efflux transport via proton antiport (periplasm) | L-Threonine [cytosol] + H+ [periplasm] -> H+ [cytosol] + L-Threonine [periplasm] | several | - | WP_092550061.1 | -
L-threonine  via sodium symport (periplasm) | Sodium [periplasm] + L-Threonine [periplasm] -> Sodium [cytosol] + L-Threonine [cytosol] | several | - | - | -